Organism: Massilia litorea. Proteins placed by automatic annotation (unreviewed entries).

Member: glucosamine-1-phosphate N-acetyltransferase (EC 2.3.1.157); UDP-N-acetylglucosamine diphosphorylase (EC 2.7.7.23). Genes: glmU (LPB04_05915, A0A7L9U6Z3)
  alpha-D-glucosamine 1-phosphate + acetyl-CoA = N-acetyl-alpha-D-glucosamine 1-phosphate + CoA + H(+) [RHEA:13725]
  N-acetyl-alpha-D-glucosamine 1-phosphate + UTP + H(+) = UDP-N-acetyl-alpha-D-glucosamine + diphosphate [RHEA:13509]
Member: UDP-3-O-(3-hydroxymyristoyl)glucosamine N-acyltransferase (EC 2.3.1.191). Genes: lpxD (LPB04_15815, A0A7L9UB84)
  a UDP-3-O-[(3R)-3-hydroxyacyl]-alpha-D-glucosamine + a (3R)-hydroxyacyl-[ACP] = a UDP-2-N,3-O-bis[(3R)-3-hydroxyacyl]-alpha-D-glucosamine + holo-[ACP] + H(+) [RHEA:53836]
Member: lipid-A-disaccharide synthase (EC 2.4.1.182). Genes: lpxB (LPB04_15830, A0A7L9U064)
  a lipid X + a UDP-2-N,3-O-bis[(3R)-3-hydroxyacyl]-alpha-D-glucosamine = a lipid A disaccharide + UDP + H(+) [RHEA:67828]

Pathway: LPS lipid A biosynthesis (bacterial outer membrane biogenesis) in Massilia litorea.
